A KEGG organism pathway
Organism: Desertifilum tharense (Prokaryotes > Bacteria > Cyanobacteriota > Desertifilum)
Genes are placed on KEGG's reference pathway by orthology. The organism may not use every step.
Only part of this genome's gene assignments is listed here.

## Reaction sequence 1 (genes listed for only part of it)
1. beta-D-Glucose 6-phosphate => D-Glucono-1,5-lactone 6-phosphate. Reaction R02736 or R10907.
2. D-Glucono-1,5-lactone 6-phosphate => 6-Phospho-D-gluconate. Reaction R02035.
3. 6-Phospho-D-gluconate => D-Ribulose 5-phosphate. 6-Phospho-D-gluconate + NADP+ <=> D-Ribulose 5-phosphate + CO2 + NADPH + H+ (R01528, EC 1.1.1.44). Catalysed by 6-phosphogluconate dehydrogenase: gnd (BH720_007580). Alternatively: 6-Phospho-D-gluconate + NAD+ <=> D-Ribulose 5-phosphate + CO2 + NADH + H+ (R10221, EC 1.1.1.343). Catalysed by 6-phosphogluconate dehydrogenase: gnd.

## Further reactions
Sedoheptulose 7-phosphate + D-Glyceraldehyde 3-phosphate <=> D-Erythrose 4-phosphate + D-Fructose 6-phosphate (R08575, EC 2.2.1.2). Catalysed by transaldolase: tal (BH720_021430).
D-Fructose 1,6-bisphosphate <=> D-Glyceraldehyde 3-phosphate. D-Fructose 1,6-bisphosphate <=> Glycerone phosphate + D-Glyceraldehyde 3-phosphate (R01068, EC 4.1.2.13). Catalysed by fructose-bisphosphate aldolase, class II: fba (BH720_028195).
2-Deoxy-D-ribose 5-phosphate <=> D-Glyceraldehyde 3-phosphate. 2-Deoxy-D-ribose 5-phosphate <=> D-Glyceraldehyde 3-phosphate + Acetaldehyde (R01066, EC 4.1.2.4). Catalysed by deoxyribose-phosphate aldolase: deoC (BH720_014230).

Name of this pathway: Pentose phosphate pathway - Desertifilum tharense
KEGG pathway dtb00030
Class: Metabolism > Carbohydrate metabolism
